A KEGG organism pathway
Organism: Nothoprocta perdicaria (Chilean tinamou) (Eukaryotes > Animals > Birds > Palaeognathae)
The steps and any description are KEGG's general ones. This genome's genes are matched to them by orthology.

Reactions:
Nicotinate D-ribonucleotide <=> Deamino-NAD+. ATP + Nicotinate D-ribonucleotide <=> Diphosphate + Deamino-NAD+ (R03005, EC 2.7.7.1, 2.7.7.18). Catalysed by nicotinamide mononucleotide adenylyltransferase: NMNAT3 (112947941), NMNAT2 (112951525), NMNAT1 (112959580).
Deamino-NAD+ => NAD+. ATP + Deamino-NAD+ + L-Glutamine + H2O <=> AMP + Diphosphate + NAD+ + L-Glutamate (R00257, EC 6.3.5.1). Catalysed by NAD+ synthase (glutamine-hydrolysing): NADSYN1 (112948861).
Nicotinate D-ribonucleotide <=> Nicotinate. Nicotinate D-ribonucleotide + Diphosphate + ADP + Orthophosphate <=> Nicotinate + 5-Phospho-alpha-D-ribose 1-diphosphate + ATP + H2O + H+ (R01724, EC 6.3.4.21). Catalysed by nicotinate phosphoribosyltransferase: NAPRT (112953993).
Nicotinate D-ribonucleotide => Nicotinate D-ribonucleoside. Nicotinate D-ribonucleotide + H2O <=> Nicotinate D-ribonucleoside + Orthophosphate (R03346, EC 3.1.3.5). Catalysed by 5'-nucleotidase: 112945245, 112949949, NT5C1A (112950809), 112952111, NT5C (112953714), NT5C2 (112957016), NT5M (112959812); 5'-nucleotidase: NT5E (112946596).
Nicotinate D-ribonucleoside <=> Nicotinate. Nicotinate D-ribonucleoside + Orthophosphate <=> Nicotinate + alpha-D-Ribose 1-phosphate + H+ (R02295, EC 2.4.2.1). Catalysed by purine-nucleoside phosphorylase: PNP (112943238).
Nicotinate D-ribonucleoside => Nicotinate D-ribonucleotide. Nicotinate D-ribonucleotide + ADP <=> Nicotinate D-ribonucleoside + ATP (R03347, EC 2.7.1.173). Catalysed by nicotinamide/nicotinate riboside kinase: NMRK2 (112949068), 112952808, NMRK1 (112958201).
Deamino-NAD+ => Nicotinate D-ribonucleotide. Deamino-NAD+ + H2O <=> AMP + Nicotinate D-ribonucleotide (R03004, EC 3.6.1.22, 3.6.1.9). Catalysed by ectonucleotide pyrophosphatase/phosphodiesterase family member 1/3: ENPP1 (112954912), 112954928; NAD+ diphosphatase: NUDT12 (112951391), NUDT13 (112952216).
NAD+ => Nicotinamide. NAD+ + H2O <=> Nicotinamide + ADP-ribose (R00102, EC 3.2.2.6). Catalysed by ADP-ribosyl cyclase 1: 112958546; ADP-ribosyl cyclase 2: 112958511; NAD(+) hydrolase SARM1: SARM1 (112954549).
1-Methylnicotinamide => N1-Methyl-4-pyridone-5-carboxamide. 1-Methylnicotinamide + Oxygen + H2O <=> N1-Methyl-4-pyridone-5-carboxamide + Hydrogen peroxide + H+ (R04085, EC 1.2.3.1). Catalysed by aldehyde oxidase: 112955066, 112955438.
1-Methylnicotinamide => N1-Methyl-2-pyridone-5-carboxamide. 1-Methylnicotinamide + Oxygen + H2O <=> N1-Methyl-2-pyridone-5-carboxamide + Hydrogen peroxide + H+ (R08408, EC 1.2.3.1). Catalysed by aldehyde oxidase: 112955066, 112955438.
NAD+ => Nicotinamide D-ribonucleotide. NAD+ + H2O <=> AMP + Nicotinamide D-ribonucleotide (R00103, EC 3.6.1.22, 3.6.1.9). Catalysed by ectonucleotide pyrophosphatase/phosphodiesterase family member 1/3: ENPP1, 112954928; NAD+ diphosphatase: NUDT12, NUDT13.
Nicotinamide D-ribonucleotide <=> NAD+. ATP + Nicotinamide D-ribonucleotide <=> Diphosphate + NAD+ (R00137, EC 2.7.7.1, 2.7.7.18). Catalysed by nicotinamide mononucleotide adenylyltransferase: NMNAT3, NMNAT2, NMNAT1.
NAD+ => NADP+. ATP + NAD+ <=> ADP + NADP+ (R00104, EC 2.7.1.23). Catalysed by NAD+ kinase: NADK2 (112946196), NADK (112957342).
NADP+ => Nicotinamide. NADP+ + Nicotinate <=> Nicotinamide + Nicotinic acid adenine dinucleotide phosphate (R00119, EC 2.4.99.20). Catalysed by ADP-ribosyl cyclase 1: 112958546; ADP-ribosyl cyclase 2: 112958511.
NAD+ => Nicotinamide. NAD+ + Histone N6-acetyl-L-lysine + H2O <=> Nicotinamide + Histone-L-lysine + O-Acetyl-ADP-ribose + H+ (R10633, EC 2.3.1.286). Catalysed by NAD-dependent protein deacetylase sirtuin 1: SIRT1 (112950210); NAD-dependent protein deacetylase sirtuin 3: SIRT3 (112948055); NAD-dependent protein deacetylase/lipoamidase sirtuin 4: SIRT4 (112946018); NAD-dependent protein deacetylase sirtuin 5: SIRT5 (112953938); NAD-dependent protein deacetylase sirtuin 6: SIRT6 (112949073); NAD-dependent protein deacetylase sirtuin 7: SIRT7 (112945353).
NAD+ => Nicotinamide. NAD+ + Protein N6-acetyl-L-lysine + H2O <=> Nicotinamide + Protein lysine + O-Acetyl-ADP-ribose + H+ (R10634, EC 2.3.1.286). Catalysed by NAD-dependent protein deacetylase sirtuin 1: SIRT1; NAD-dependent protein deacetylase sirtuin 3: SIRT3; NAD-dependent protein deacetylase/lipoamidase sirtuin 4: SIRT4; NAD-dependent protein deacetylase sirtuin 5: SIRT5; NAD-dependent protein deacetylase sirtuin 6: SIRT6; NAD-dependent protein deacetylase sirtuin 7: SIRT7.
NAD+ <=> NADP+. NADPH + NAD+ + H+ <=> NADP+ + NADH + H+ (R13176, EC 7.1.1.1). Catalysed by proton-translocating NAD(P)+ transhydrogenase: NNT (112945880).
Nicotinamide D-ribonucleotide <=> Nicotinamide. Nicotinamide D-ribonucleotide + Diphosphate <=> Nicotinamide + 5-Phospho-alpha-D-ribose 1-diphosphate (R01271, EC 2.4.2.12). Catalysed by nicotinamide phosphoribosyltransferase: NAMPT (112953322).
Nicotinamide D-ribonucleotide => Nicotinamide-beta-riboside. Nicotinamide D-ribonucleotide + H2O <=> Nicotinamide-beta-riboside + Orthophosphate (R02323, EC 3.1.3.5). Catalysed by 5'-nucleotidase: 112945245, 112949949, NT5C1A, 112952111, NT5C, NT5C2, NT5M; 5'-nucleotidase: NT5E.
Nicotinamide-beta-riboside <=> Nicotinamide. Nicotinamide-beta-riboside + Orthophosphate <=> Nicotinamide + alpha-D-Ribose 1-phosphate (R02294, EC 2.4.2.1). Catalysed by purine-nucleoside phosphorylase: PNP.
Nicotinamide-beta-riboside => Nicotinamide D-ribonucleotide. ATP + Nicotinamide-beta-riboside <=> ADP + Nicotinamide D-ribonucleotide (R02324, EC 2.7.1.22). Catalysed by nicotinamide/nicotinate riboside kinase: NMRK2, 112952808, NMRK1.

The pathway described above: Nicotinate and nicotinamide metabolism - Nothoprocta perdicaria (Chilean tinamou)
KEGG pathway npd00760
Class: Metabolism > Metabolism of cofactors and vitamins
